MapMan bin: Protein homeostasis > ubiquitin-proteasome system > ubiquitin-fold protein conjugation > Cullin-based ubiquitylation complexes > SKP1-CUL1-FBX (SCF) E3 ubiquitin ligase complexes > target protein binding component SKP1/ASK1
Species: Saccharum spontaneum
Database: MapMan bin assignment (PLAZA 5.0)
Identifier: 19.2.2.8.1.2
Parent bin: Protein homeostasis > ubiquitin-proteasome system > ubiquitin-fold protein conjugation > Cullin-based ubiquitylation complexes > SKP1-CUL1-FBX (SCF) E3 ubiquitin ligase complexes

Genes assigned to this bin (30):
- Sspon.01G0000390-1A
- Sspon.01G0000390-2C
- Sspon.01G0000390-3D
- Sspon.01G0018530-2D
- Sspon.01G0018540-1A
- Sspon.01G0018540-2C
- Sspon.01G0048360-1B
- Sspon.02G0033820-1B
- Sspon.02G0033820-2C
- Sspon.03G0042160-1C
- Sspon.04G0021150-1A
- Sspon.04G0021150-2B
- Sspon.04G0021150-3D
- Sspon.05G0006220-1A
- Sspon.05G0006220-2C
- Sspon.05G0032550-1C
- Sspon.06G0005820-1A
- Sspon.06G0005820-1T
- Sspon.06G0005820-2B
- Sspon.06G0005820-3C
- Sspon.06G0005820-4D
- Sspon.06G0009200-1A
- Sspon.06G0009200-2B
- Sspon.06G0009200-3C
- Sspon.06G0013850-1A
- Sspon.06G0013850-2B
- Sspon.06G0013850-3C
- Sspon.06G0013850-4D
- Sspon.08G0004290-1A
- Sspon.08G0004290-2C
